# Carbohydrate metabolism > starch metabolism > degradation > hydrolysis and phosphorolysis > amylase activities

Organism: Capsicum annuum
Source: MapMan bin assignment (PLAZA 5.0)

Carbohydrate metabolism > starch metabolism > degradation > hydrolysis and phosphorolysis > amylase activities > alpha amylase (5):
- CAN.G279.13
- CAN.G311.88
- CAN.G371.4
- CAN.G371.8
- CAN.G398.16

Carbohydrate metabolism > starch metabolism > degradation > hydrolysis and phosphorolysis > amylase activities > beta amylase (4):
CAN.G1445.10, CAN.G223.10, CAN.G812.36, CAN.G86.15

Identifier: 3.2.3.3.1
Parent bin: Carbohydrate metabolism > starch metabolism > degradation > hydrolysis and phosphorolysis
Child terms with annotated genes: Carbohydrate metabolism > starch metabolism > degradation > hydrolysis and phosphorolysis > amylase activities > alpha amylase (5); Carbohydrate metabolism > starch metabolism > degradation > hydrolysis and phosphorolysis > amylase activities > beta amylase (4)
